S-adenosyl-L-methionine biosynthesis in Bhargavaea cecembensis DSE10

Class: Amino-acid biosynthesis. Proteins placed by automatic annotation (unreviewed entries).

Sub-pathway: S-adenosyl-L-methionine from L-methionine
Step 1 of 1: methionine adenosyltransferase (EC 2.5.1.6). Genes: metK (C772_02332, M7NEQ0)
  L-methionine + ATP + H2O = S-adenosyl-L-methionine + phosphate + diphosphate [RHEA:21080]
